Organism: Aegilops tauschii
Source: PlantRegMap
Method: promoter scan with the factor's binding motif, no further support

Genes with the motif in their promoter (648):
EPlATAG00000000060, EPlATAG00000000063, EPlATAG00000000067, EPlATAG00000000117, EPlATAG00000000226, EPlATAG00000000360, EPlATAG00000000377, EPlATAG00000000570, EPlATAG00000000628, EPlATAG00000000756, EPlATAG00000000828, EPlATAG00000000871, EPlATAG00000001000, EPlATAG00000001015, EPlATAG00000001096, EPlATAG00000001151, EPlATAG00000001227, EPlATAG00000001341, EPlATAG00000001395, EPlATAG00000001398, EPlATAG00000001481, EPlATAG00000001598, EPlATAG00000001604, EPlATAG00000001668, EPlATAG00000001695,
EPlATAG00000001765, EPlATAG00000001809, EPlATAG00000001813, EPlATAG00000002086, EPlATAG00000002104, EPlATAG00000002175, EPlATAG00000002176, EPlATAG00000002196, EPlATAG00000002214, EPlATAG00000002239, EPlATAG00000002310, EPlATAG00000002342, EPlATAG00000002467, EPlATAG00000002558, EPlATAG00000002575, EPlATAG00000002590, EPlATAG00000002705, EPlATAG00000002714, EPlATAG00000002737, EPlATAG00000002742, EPlATAG00000002846, EPlATAG00000002873, EPlATAG00000002969, EPlATAG00000003034, EPlATAG00000003075,
EPlATAG00000010037, EPlATAG00000010075, EPlATAG00000010080, F775_00006, F775_00039, F775_00233, F775_00292, F775_00299, F775_00307, F775_00330, F775_00363, F775_00380, F775_00433, F775_00483, F775_00499, F775_00544, F775_00759, F775_00774, F775_00952, F775_01018, F775_01026, F775_01107, F775_01129, F775_01145, F775_01178,
F775_01190, F775_01272, F775_01275, F775_01308, F775_01326, F775_01350, F775_01545, F775_01635, F775_01663, F775_01700, F775_01704, F775_01740, F775_01749, F775_01933, F775_02012, F775_02072, F775_02215, F775_02392, F775_02435, F775_02489, F775_02541, F775_02572, F775_02597, F775_02718, F775_02805,
F775_02815, F775_02906, F775_02971, F775_03199, F775_03250, F775_03362, F775_03384, F775_03534, F775_03543, F775_03614, F775_03656, F775_03776, F775_03777, F775_03778, F775_03806, F775_03817, F775_03972, F775_04062, F775_04098, F775_04152, F775_04355, F775_04368, F775_04562, F775_04565, F775_04705,
F775_04776, F775_04844, F775_04891, F775_05016, F775_05162, F775_05394, F775_05399, F775_05412, F775_05513, F775_05607, F775_05650, F775_05661, F775_05688, F775_05703, F775_05772, F775_05779, F775_05932, F775_06004, F775_06021, F775_06047, F775_06192, F775_06297, F775_06336, F775_06419, F775_06426,
F775_06507, F775_06637, F775_06644, F775_06667, F775_06682, F775_06716, F775_06791, F775_06806, F775_06888, F775_06889, F775_06926, F775_06935, F775_07080, F775_07089, F775_07116, F775_07126, F775_07157, F775_07161, F775_07220, F775_07246, F775_07268, F775_07341, F775_07481, F775_07534, F775_07553,
F775_07647, F775_07663, F775_07738, F775_07788, F775_07795, F775_07844, F775_07903, F775_07929, F775_07947, F775_07956, F775_07983, F775_08046, F775_08100, F775_08176, F775_08201, F775_08257, F775_08348, F775_08350, F775_08376, F775_08407, F775_08409, F775_08533, F775_08616, F775_08642, F775_08666,
F775_08690, F775_08780, F775_08822, F775_08883, F775_08890, F775_09005, F775_09082, F775_09091, F775_09164, F775_09230, F775_09247, F775_09301, F775_09351, F775_09447, F775_09472, F775_09505, F775_09741, F775_09799, F775_09811, F775_09911, F775_09937, F775_10078, F775_10081, F775_10133, F775_10169,
F775_10198, F775_10246, F775_10278, F775_10279, F775_10286, F775_10391, F775_10530, F775_10566, F775_10608, F775_10641, F775_10792, F775_10971, F775_11014, F775_11122, F775_11397, F775_11571, F775_11644, F775_11647, F775_11840, F775_11869, F775_11889, F775_11974, F775_11995, F775_12040, F775_12089,
F775_12097, F775_12125, F775_12150, F775_12298, F775_12458, F775_12529, F775_12571, F775_12606, F775_12644, F775_12695, F775_12795, F775_12836, F775_12881, F775_13020, F775_13057, F775_13091, F775_13097, F775_13326, F775_13343, F775_13378, F775_13382, F775_13425, F775_13488, F775_13492, F775_13552,
F775_13558, F775_13602, F775_13796, F775_13868, F775_13895, F775_13922, F775_14094, F775_14313, F775_14337, F775_14394, F775_14451, F775_14459, F775_14594, F775_14608, F775_14694, F775_14781, F775_14809, F775_14873, F775_15010, F775_15055, F775_15070, F775_15191, F775_15294, F775_15375, F775_15449,
F775_15540, F775_15611, F775_15622, F775_15879, F775_15933, F775_15982, F775_15986, F775_15990, F775_16033, F775_16065, F775_16111, F775_16208, F775_16256, F775_16404, F775_16461, F775_16495, F775_16522, F775_16644, F775_16684, F775_16707, F775_16726, F775_16933, F775_16966, F775_16979, F775_16987,
F775_16995, F775_17000, F775_17102, F775_17149, F775_17159, F775_17166, F775_17195, F775_17219, F775_17234, F775_17259, F775_17262, F775_17287, F775_17316, F775_17389, F775_17419, F775_17437, F775_17473, F775_17489, F775_17539, F775_17670, F775_17671, F775_17748, F775_17782, F775_17998, F775_18008,
F775_18152, F775_18208, F775_18409, F775_18453, F775_18524, F775_18596, F775_18696, F775_18859, F775_18898, F775_18959, F775_19156, F775_19171, F775_19229, F775_19240, F775_19286, F775_19293, F775_19383, F775_19408, F775_19433, F775_19445, F775_19574, F775_19691, F775_19695, F775_19798, F775_19818,
F775_19883, F775_19893, F775_19997, F775_20065, F775_20119, F775_20186, F775_20205, F775_20244, F775_20287, F775_20379, F775_20381, F775_20422, F775_20561, F775_20611, F775_20622, F775_20658, F775_20727, F775_20740, F775_20836, F775_20847, F775_20886, F775_20912, F775_21038, F775_21086, F775_21222,
F775_21234, F775_21253, F775_21259, F775_21308, F775_21309, F775_21396, F775_21427, F775_21433, F775_21604, F775_21633, F775_21742, F775_21797, F775_21862, F775_22069, F775_22084, F775_22197, F775_22216, F775_22241, F775_22397, F775_22486, F775_22526, F775_22542, F775_22574, F775_22580, F775_22608,
F775_22638, F775_22692, F775_22887, F775_23051, F775_23175, F775_23218, F775_23258, F775_23312, F775_23376, F775_23433, F775_23445, F775_23487, F775_23494, F775_23553, F775_23731, F775_23767, F775_23907, F775_23943, F775_24028, F775_24098, F775_24109, F775_24119, F775_24130, F775_24215, F775_24218,
F775_24255, F775_24308, F775_24313, F775_24451, F775_24457, F775_24532, F775_24772, F775_24823, F775_25120, F775_25149, F775_25297, F775_25304, F775_25373, F775_25395, F775_25438, F775_25491, F775_25497, F775_25531, F775_25532, F775_25577, F775_25667, F775_25672, F775_25676, F775_25718, F775_25725,
F775_25740, F775_25752, F775_25779, F775_25907, F775_25946, F775_26108, F775_26220, F775_26229, F775_26230, F775_26268, F775_26284, F775_26296, F775_26328, F775_26344, F775_26404, F775_26507, F775_26519, F775_26547, F775_26552, F775_26631, F775_26777, F775_26869, F775_26875, F775_26927, F775_27001,
F775_27033, F775_27091, F775_27142, F775_27143, F775_27189, F775_27267, F775_27268, F775_27293, F775_27318, F775_27375, F775_27384, F775_27427, F775_27553, F775_27592, F775_27616, F775_27669, F775_27740, F775_27891, F775_27985, F775_28061, F775_28119, F775_28189, F775_28320, F775_28329, F775_28468,
F775_28555, F775_28568, F775_28655, F775_28674, F775_28811, F775_28883, F775_28895, F775_28968, F775_29017, F775_29108, F775_29148, F775_29189, F775_29215, F775_29217, F775_29219, F775_29295, F775_29468, F775_29595, F775_29615, F775_29635, F775_29647, F775_29689, F775_29697, F775_29710, F775_29727,
F775_29759, F775_29807, F775_29854, F775_29976, F775_30127, F775_30166, F775_30169, F775_30229, F775_30309, F775_30324, F775_30346, F775_30392, F775_30500, F775_30553, F775_30608, F775_30642, F775_30671, F775_30675, F775_30680, F775_30698, F775_30789, F775_30845, F775_30883, F775_30902, F775_30917,
F775_30956, F775_30983, F775_31032, F775_31086, F775_31113, F775_31269, F775_31278, F775_31344, F775_31416, F775_31430, F775_31552, F775_31584, F775_31634, F775_31678, F775_31690, F775_31703, F775_31708, F775_31981, F775_32172, F775_32202, F775_32411, F775_32486, F775_32523, F775_32602, F775_32688,
F775_32729, F775_32747, F775_32780, F775_32820, F775_32845, F775_32848, F775_32849, F775_32861, F775_32884, F775_32892, F775_32909, F775_32957, F775_32963, F775_32989, F775_33033, F775_33111, F775_33185, F775_33207, F775_33254, F775_33283, F775_42286, F775_42344, F775_42586, F775_42611, F775_42646,
F775_42673, F775_42999, F775_43041, F775_43060, F775_43160, F775_43247, F775_43357, F775_43443, F775_43544, F775_43564, F775_43696, F775_43711, F775_43791, F775_43816, F775_43862, F775_43884, F775_43899, F775_43939, F775_44006, F775_44008, F775_52187, F775_52291, F775_52343

Regulon: F775_11945 targets
